Clusters of the STRING functional association network
Organism: Methanoculleus bourgensis MS2

SOS response, and Exodeoxyribonuclease VII complex: xseB, xseA, gyrB, gyrA, BN140_RS06930, uvrA, uvrC, uvrB, ruvB, ruvA, ruvC
SOS response: uvrA, uvrC, uvrB, ruvB, ruvA, ruvC
DNA N-glycosylase activity, and AP endonuclease 2: mgh, nfo, BN140_RS08850, BN140_RS10230, nth
Mostly uncharacterized, incl. Proteolysis, and Sporulation: kaiC, BN140_RS00800, BN140_RS00805, flaJ1, BN140_RS00970, ftsZ-2, dtdA, BN140_RS01010, BN140_RS01015, BN140_RS01020, BN140_RS01025, BN140_RS01035, BN140_RS01135, BN140_RS01255, BN140_RS01300, BN140_RS01310, BN140_RS01315, BN140_RS01320, BN140_RS01325, BN140_RS01330, BN140_RS01785, BN140_RS01790, BN140_RS01795, BN140_RS02320, BN140_RS03920, BN140_RS03925, BN140_RS04160, BN140_RS04165, lhr, BN140_RS04950, BN140_RS04955, BN140_RS05140, BN140_RS06480, BN140_RS06485, mreA, BN140_RS07355, egsA, BN140_RS07365, BN140_RS07370, BN140_RS07850, BN140_RS07980, BN140_RS07985, pepQ, BN140_RS08000, BN140_RS08005, cetZ-2, secY, BN140_RS09225, BN140_RS09235, BN140_RS09240, BN140_RS09245, BN140_RS09375, BN140_RS10775, artA, BN140_RS11030, BN140_RS11035, BN140_RS11615, BN140_RS12360, BN140_RS12365
Mixed, incl. Protein export, and Winged helix DNA-binding domain superfamily: BN140_RS00970, ftsZ-2, dtdA, BN140_RS01135, BN140_RS01255, BN140_RS01785, BN140_RS01790, BN140_RS01795, BN140_RS02320, BN140_RS03920, BN140_RS03925, BN140_RS04160, BN140_RS04165, lhr, BN140_RS04950, BN140_RS04955, BN140_RS05140, BN140_RS06480, BN140_RS06485, mreA, BN140_RS07355, egsA, BN140_RS07365, BN140_RS07370, BN140_RS07850, BN140_RS07980, BN140_RS07985, pepQ, BN140_RS08000, BN140_RS08005, cetZ-2, secY, BN140_RS09225, BN140_RS09235, BN140_RS09240, BN140_RS09245, BN140_RS09375, BN140_RS10775, artA, BN140_RS11030, BN140_RS11035, BN140_RS11615, BN140_RS12360, BN140_RS12365
Mostly uncharacterized, incl. Protein export, and Helicase: BN140_RS00970, ftsZ-2, dtdA, BN140_RS01135, BN140_RS01255, BN140_RS01785, BN140_RS01790, BN140_RS01795, BN140_RS02320, BN140_RS03920, BN140_RS03925, BN140_RS04160, BN140_RS04165, lhr, BN140_RS04950, BN140_RS04955, BN140_RS05140, BN140_RS06480, BN140_RS06485, mreA, BN140_RS07355, egsA, BN140_RS07365, BN140_RS07370, BN140_RS07850, cetZ-2, secY, BN140_RS09225, BN140_RS09235, BN140_RS09240, BN140_RS09245, BN140_RS09375, BN140_RS10775, artA, BN140_RS11030, BN140_RS11035, BN140_RS11615, BN140_RS12360, BN140_RS12365
Mostly uncharacterized, incl. Protein export, and Helicase: BN140_RS00970, ftsZ-2, dtdA, BN140_RS01135, BN140_RS01255, BN140_RS01785, BN140_RS01790, BN140_RS01795, BN140_RS02320, BN140_RS03920, BN140_RS03925, BN140_RS04160, BN140_RS04165, lhr, BN140_RS04950, BN140_RS04955, BN140_RS05140, BN140_RS06480, BN140_RS06485, mreA, BN140_RS07850, cetZ-2, secY, BN140_RS09225, BN140_RS09235, BN140_RS09240, BN140_RS09245, BN140_RS09375, BN140_RS10775, artA, BN140_RS11030, BN140_RS11035, BN140_RS12360, BN140_RS12365
Mixed, incl. Protein export, and DEAD/DEAH box helicase domain: BN140_RS00970, ftsZ-2, dtdA, BN140_RS01135, BN140_RS01785, BN140_RS01790, BN140_RS01795, BN140_RS02320, lhr, BN140_RS04950, BN140_RS04955, BN140_RS05140, BN140_RS06480, BN140_RS06485, mreA, BN140_RS07850, secY, BN140_RS09375, artA, BN140_RS11030, BN140_RS11035, BN140_RS12360, BN140_RS12365
Mostly uncharacterized, incl. Endopeptidase activity, and Sm domain: BN140_RS01135, BN140_RS02320, lhr, BN140_RS04950, BN140_RS04955, BN140_RS05140, BN140_RS06480, BN140_RS06485, mreA, BN140_RS07850, BN140_RS09375, artA, BN140_RS11030, BN140_RS11035, BN140_RS12360, BN140_RS12365
Mostly uncharacterized, incl. Sm domain, and Signal peptide processing: BN140_RS01135, BN140_RS02320, BN140_RS05140, BN140_RS06480, BN140_RS06485, mreA, BN140_RS07850, BN140_RS09375, artA, BN140_RS12360, BN140_RS12365
Mixed, incl. Signal peptide processing, and Sporulation: BN140_RS01135, BN140_RS02320, BN140_RS05140, BN140_RS09375, artA
Mixed, incl. Helix_turn_helix, Arsenical Resistance Operon Repressor, and Cell shape: BN140_RS01255, BN140_RS03920, BN140_RS03925, BN140_RS04160, BN140_RS04165, cetZ-2, BN140_RS09225, BN140_RS09235, BN140_RS09240, BN140_RS09245, BN140_RS10775
Mixed, incl. Cell shape, and Domain of unknown function DUF5591: BN140_RS01255, BN140_RS04160, BN140_RS04165, cetZ-2, BN140_RS10775
Phospholipid metabolism, and Sporulation: BN140_RS07355, egsA, BN140_RS07365, BN140_RS07370, BN140_RS11615
Mixed, incl. Creatinase/Aminopeptidase P/Spt16, N-terminal, and Ubiquitin-dependent protein catabolic process: BN140_RS07980, BN140_RS07985, pepQ, BN140_RS08000, BN140_RS08005
Mixed, incl. Type II secretion system (T2SS), protein F, and Type II/IV secretion system protein: kaiC, BN140_RS00800, BN140_RS00805, flaJ1, BN140_RS01010, BN140_RS01015, BN140_RS01020, BN140_RS01025, BN140_RS01035, BN140_RS01300, BN140_RS01310, BN140_RS01315, BN140_RS01320, BN140_RS01325, BN140_RS01330
Type II secretion system (T2SS), protein F, and Type II/IV secretion system protein: kaiC, BN140_RS00800, BN140_RS00805, flaJ1, BN140_RS01300, BN140_RS01310, BN140_RS01315, BN140_RS01320, BN140_RS01325, BN140_RS01330
Type II secretion system (T2SS), protein F, and Aspartic-type peptidase activity: BN140_RS01310, BN140_RS01315, BN140_RS01320, BN140_RS01325, BN140_RS01330
Mixed, incl. Exonuclease, and Transcription regulation: BN140_RS00395, nusG, recJ1, polC, coaD, BN140_RS03810, nac, BN140_RS03820, recJ3, nnrE, rps27ae, BN140_RS07045, rpoE2, BN140_RS07310, BN140_RS07330, BN140_RS07880, endA, trpY, ftsZ, BN140_RS11050, dnaG, pyrH, BN140_RS11865, taqD, BN140_RS12325, tiaS, ribK
Mixed, incl. Exonuclease, and Transcription regulation: nusG, recJ1, polC, coaD, BN140_RS03810, nac, BN140_RS03820, recJ3, nnrE, rps27ae, BN140_RS07045, rpoE2, BN140_RS07310, BN140_RS07330, endA, trpY, dnaG, BN140_RS11865, taqD, BN140_RS12325, tiaS, ribK
Mixed, incl. Exonuclease, and Transcription regulation: nusG, recJ1, polC, recJ3, rps27ae, rpoE2, BN140_RS07310, BN140_RS07330, endA, dnaG
Mixed, incl. PAC2 family, and Hint domain N-terminal: nusG, polC, rps27ae, rpoE2, BN140_RS07310
Mixed, incl. FMN metabolic process, and Coenzyme A biosynthetic process: coaD, BN140_RS07045, trpY, BN140_RS11865, taqD, BN140_RS12325, tiaS, ribK
Mixed, incl. Septation, and Ribbon-helix-helix: BN140_RS00395, BN140_RS07880, ftsZ, BN140_RS11050, pyrH
Mixed, incl. CBS domain, and Histone-fold: BN140_RS02955, BN140_RS02960, BN140_RS02965, BN140_RS02970, BN140_RS02975, dipA, dipB, dipC, BN140_RS07835, BN140_RS07840, BN140_RS09075, BN140_RS09080, BN140_RS09090, uspA5, BN140_RS09100
CBS domain, and Histone-fold: BN140_RS02955, BN140_RS02960, BN140_RS02965, BN140_RS02970, BN140_RS02975, dipA, dipB, dipC, BN140_RS07835, BN140_RS07840
CBS domain: BN140_RS02955, BN140_RS02960, BN140_RS02965, BN140_RS02970, BN140_RS02975
Mixed, incl. Zn-dependent metallo-hydrolase RNA specificity domain, and Amidohydrolase-related: BN140_RS09075, BN140_RS09080, BN140_RS09090, uspA5, BN140_RS09100
Oxidative phosphorylation: BN140_RS00815, BN140_RS00820, atpI, atpK, atpE, atpC1, atpF, atpA, atpB, atpD1, BN140_RS02265, atpD3, atpC3, BN140_RS10795, BN140_RS11955, BN140_RS11960
Oxidative phosphorylation: BN140_RS00820, atpI, atpK, atpE, atpC1, atpF, atpA, atpB, atpD1, atpD3, atpC3
ATPase-coupled ion transmembrane transporter activity: atpI, atpK, atpE, atpC1, atpF, atpD1
